Phytohormone action > signalling peptides > CRP (cysteine-rich-peptide) category > EPF/EPFL-peptide activity > ERF-peptide receptor (ER)
Schrenkiella parvula, MapMan bin assignment (PLAZA 5.0)

Identifier: 11.10.2.3.2
Parent bin: Phytohormone action > signalling peptides > CRP (cysteine-rich-peptide) category > EPF/EPFL-peptide activity

Genes assigned to this bin (3):
- Sp2g25430
- Sp4g06960
- Sp6g35720
